A KEGG organism pathway
Organism: Methylomonas denitrificans (Prokaryotes > Bacteria > other Gammaproteobacteria > Methylomonas)
Derived from the reference map by orthology, which does not show that the pathway is active here.

Genes:
- JT25_021140: single-stranded-DNA-specific exonuclease RecJ [K07462; EC 3.1.-.-]
- JT25_000735: single-stranded DNA-binding protein [K03111]
- JT25_003210: single-stranded DNA-binding protein [K03111]
- JT25_023225: single-stranded DNA-binding protein [K03111]
- JT25_010700: DNA recombination protein RecF [K03629]
- JT25_004350: DNA repair protein RecO [K03584]
- recR (JT25_006900): recombination protein RecR [K06187]
- JT25_003980: DNA recombination/repair protein RecA [K03553]
- JT25_012125: DNA polymerase I [K02335; EC 2.7.7.7]
- JT25_014205: Holliday junction ATP-dependent DNA helicase RuvA [K03550]
- ruvB (JT25_014210): ATP-dependent DNA helicase RuvB [K03551; EC 5.6.2.4]
- ruvC (JT25_014200): crossover junction endodeoxyribonuclease RuvC [K01159; EC 3.1.21.10]
- JT25_000285: ATP-dependent DNA helicase RecG [K03655; EC 5.6.2.4]
- JT25_022455: exodeoxyribonuclease V subunit beta [K03582; EC 3.1.11.5]
- JT25_022460: exodeoxyribonuclease V subunit gamma [K03583; EC 3.1.11.5]
- JT25_022450: exodeoxyribonuclease V subunit alpha [K03581; EC 3.1.11.5]
- JT25_000945: DNA polymerase III subunit alpha [K02337; EC 2.7.7.7]
- JT25_010705: DNA polymerase III subunit beta [K02338; EC 2.7.7.7]
- JT25_006910: DNA polymerase III subunit gamma/tau [K02343; EC 2.7.7.7]
- JT25_003510: DNA polymerase III subunit delta [K02340; EC 2.7.7.7]
- JT25_015410: DNA polymerase III subunit delta' [K02341; EC 2.7.7.7]
- JT25_006060: ethanolamine utilization protein [K02342; EC 2.7.7.7]
- JT25_022210: DNA polymerase III subunit epsilon [K02342; EC 2.7.7.7]
- JT25_009415: DNA polymerase III subunit chi [K02339; EC 2.7.7.7]
- JT25_009615: primosomal protein N' [K04066; EC 5.6.2.4]

Name of this pathway: Homologous recombination - Methylomonas denitrificans
KEGG pathway mdn03440
Class: Genetic Information Processing > Replication and repair
